Organism: Homo sapiens
Evidence: text mining, prediction, high-throughput screens or automatic expansion of pathway diagrams; not curated as such by hand

Text-mined or predicted regulation:
1. Transcription factors without a cited paper, each regulates transcription of [this gene product]: CTCF [ARACNe-GTEx, PAZAR, DoRothEA confidence D]; E2F4, EGR1, ETS1, FOS, STAT1 [PAZAR, DoRothEA confidence D]

Target: PYGO2
Identifier: Q9BRQ0
Protein name: Pygopus homolog 2